A KEGG organism pathway
Organism: Sporomusa sphaeroides (Prokaryotes > Bacteria > other Bacillota > Sporomusa)
Genes are placed on KEGG's reference pathway by orthology. The organism may not use every step.

## Genes
  rpoB (SPSPH_004570): (GenBank) DNA-directed RNA polymerase subunit beta [K03043; EC 2.7.7.6]
  rpoC (SPSPH_004580): (GenBank) DNA-directed RNA polymerase subunit beta' [K03046; EC 2.7.7.6]
  rpoA (SPSPH_004930): (GenBank) DNA-directed RNA polymerase subunit alpha [K03040; EC 2.7.7.6]
  rpoZ (SPSPH_021760): (GenBank) DNA-directed RNA polymerase subunit omega [K03060; EC 2.7.7.6]

Name of this pathway: RNA polymerase - Sporomusa sphaeroides
KEGG pathway ssph03020
Class: Genetic Information Processing > Transcription
